Organism: Arthrobacter alpinus A3, genome GCF_000755585.2 (Actinomycetota); 12 of 12 orthologous groups of one pathway present.

- ArgA, N-acetylglutamate synthase (COG1246; EC 2.3.1.1): MB46_RS03020 (WP_044577879.1, 165 aa), MB46_RS09835 (WP_044579377.1, 262 aa), MB46_RS12200 (WP_044574580.1, 148 aa), MB46_RS12725 (WP_044578259.1, 433 aa), MB46_RS13505 (WP_044576389.1, 366 aa), MB46_RS15395 (WP_239437167.1, 173 aa), MB46_RS18605 (WP_044572782.1, 151 aa), MB46_RS19760 (WP_044578749.1, 151 aa), MB46_RS20185 (WP_044572491.1, 181 aa)
- ArgJ, Glutamate N-acetyltransferase (ornithine transacetylase) (COG1364; EC 2.3.1.1;EC 2.3.1.35): MB46_RS04140 (WP_044571846.1, 389 aa)
- ArgB, N-acetylglutamate kinase (COG0548; EC 2.7.2.8): MB46_RS04145 (WP_044572212.1, 298 aa)
- ArgC, N-acetyl-gamma-glutamylphosphate reductase (COG0002; EC 1.2.1.38): MB46_RS04135 (WP_058945572.1, 348 aa)
- ArgD, Acetylornithine aminotransferase (COG0160; EC 2.6.1.11): MB46_RS06130 (WP_044570212.1, 465 aa), MB46_RS14145 (WP_044576106.1, 454 aa)
- ArgD, Acetylornithine aminotransferase (COG4992; EC 2.6.1.11;EC 2.6.1.17): MB46_RS04150 (WP_083508675.1, 426 aa)
- ArgE, Acetylornithine deacetylase (COG0624; EC 3.5.1.16): MB46_RS01660 (WP_044573001.1, 437 aa), MB46_RS04700 (WP_083508687.1, 479 aa), MB46_RS05340 (WP_044575845.1, 434 aa), MB46_RS06530 (WP_044573147.1, 427 aa), MB46_RS10530 (WP_083508784.1, 519 aa), MB46_RS12450 (WP_044572522.1, 376 aa)
- CarA, Carbamoylphosphate synthase small subunit (COG0505; EC 6.3.5.5): MB46_RS08480 (WP_044575405.1, 393 aa)
- CarB, Carbamoylphosphate synthase large subunit (COG0458; EC 6.3.5.5): MB46_RS08475 (WP_044575400.1, 1102 aa)
- ArgF, Ornithine carbamoyltransferase (COG0078; EC 2.1.3.3): MB46_RS04155 (WP_044571848.1, 324 aa)
- ArgG, Argininosuccinate synthase (COG0137; EC 6.3.4.5): MB46_RS04165 (WP_044571852.1, 401 aa)
- ArgH, Argininosuccinate lyase (COG0165; EC 4.3.2.1): MB46_RS04170 (WP_044571855.1, 471 aa)

Pathway or system: Arginine biosynthesis.
